# Enzyme classification > EC_2 transferases > EC_2.6 transferase transferring nitrogenous group

Organism: Acer truncatum
Source: MapMan bin assignment (PLAZA 5.0)

Genes assigned to this bin (1):
- Atru.chr2.3460

Identifier: 50.2.6
Parent bin: Enzyme classification > EC_2 transferases
